Organism: Vigna angularis
Source: PlantRegMap
Method: promoter scan with the factor's binding motif, no further support

Genes with the motif in their promoter (473):
Vang0002ss00330, Vang0002ss00870, Vang0002ss01060, Vang0002ss01510, Vang0002ss01770, Vang0004ss00310, Vang0004ss00440, Vang0004ss00950, Vang0010ss00640, Vang0010ss00930, Vang0010ss01790, Vang0010ss02200, Vang0010ss02330, Vang0013ss00380, Vang0013ss00520, Vang0016ss00060, Vang0017s00670, Vang0017s00730, Vang0021ss00050, Vang0021ss00750, Vang0021ss01270, Vang0021ss01970, Vang0021ss02100, Vang0021ss02210, Vang0022ss00080,
Vang0022ss00390, Vang0022ss01030, Vang0022ss01040, Vang0022ss01550, Vang0022ss02140, Vang0022ss03520, Vang0022ss04660, Vang0026ss00080, Vang0027ss00500, Vang0029ss00130, Vang0029ss00200, Vang0029ss00840, Vang0032ss00710, Vang0032ss00910, Vang0032ss01030, Vang0032ss01510, Vang0032ss01840, Vang0032ss02370, Vang0033ss00440, Vang0033ss00840, Vang0038s00630, Vang0039ss00660, Vang0039ss00840, Vang0041s00580, Vang0041ss00140,
Vang0045ss00790, Vang0057ss00330, Vang0057ss00420, Vang0057ss00460, Vang0057ss00510, Vang0057ss00560, Vang0057ss01550, Vang0058ss00110, Vang0058ss00360, Vang0058ss00800, Vang0062ss00570, Vang0062ss00600, Vang0063ss00140, Vang0063ss01020, Vang0064ss00350, Vang0064ss00710, Vang0064ss00810, Vang0064ss00870, Vang0065s00280, Vang0065s00520, Vang0065ss00310, Vang0066ss00100, Vang0069ss01230, Vang0069ss01630, Vang0069ss01840,
Vang0071ss00510, Vang0071ss00840, Vang0076s00390, Vang0076s00540, Vang0082s00100, Vang0082s00550, Vang0084s00270, Vang0090s00490, Vang0103s00300, Vang0109s00600, Vang0114s00320, Vang0121s00140, Vang0121s00530, Vang0134s00180, Vang0134s00680, Vang0148s00210, Vang0149s00280, Vang0155s00160, Vang0155s00400, Vang0156s00070, Vang0156s00300, Vang0156s00470, Vang0156s00500, Vang0156s00550, Vang0159s00050,
Vang0162s00110, Vang0162s00330, Vang0172s00050, Vang0172s00240, Vang0174s00250, Vang0174s00450, Vang0176s00230, Vang0176s00280, Vang0176s00300, Vang0182s00370, Vang0182s00680, Vang0184s00020, Vang0196s00070, Vang0196s00140, Vang01g00080, Vang01g00210, Vang01g01540, Vang01g01970, Vang01g02120, Vang01g02490, Vang01g02530, Vang01g02660, Vang01g02680, Vang01g03110, Vang01g03910,
Vang01g04120, Vang01g04160, Vang01g04260, Vang01g04420, Vang01g07550, Vang01g08070, Vang01g09230, Vang01g09820, Vang01g09980, Vang01g10420, Vang01g11140, Vang01g11350, Vang01g11380, Vang01g11550, Vang01g12000, Vang01g13160, Vang01g13390, Vang01g14160, Vang01g15930, Vang01g16240, Vang01g16640, Vang01g17260, Vang01g17650, Vang01g17660, Vang01g17850,
Vang01g19310, Vang0204s00050, Vang0204s00190, Vang0204s00210, Vang0204s00250, Vang0206s00230, Vang0216s00020, Vang0236s00030, Vang0248s00100, Vang0255s00100, Vang0256s00150, Vang0256s00220, Vang0260s00120, Vang0291s00100, Vang0295s00100, Vang02g00760, Vang02g00950, Vang02g01080, Vang02g01190, Vang02g01320, Vang02g01540, Vang02g02520, Vang02g02780, Vang02g02950, Vang02g04040,
Vang02g05320, Vang02g05740, Vang02g06120, Vang02g07580, Vang02g08350, Vang02g09040, Vang02g09120, Vang02g10400, Vang02g11880, Vang02g14040, Vang02g14050, Vang02g14290, Vang02g14330, Vang02g15070, Vang02g15240, Vang0300s00170, Vang0304s00140, Vang0313s00060, Vang0326s00080, Vang0330s00070, Vang0337s00010, Vang0345s00010, Vang0345s00070, Vang0349s00100, Vang0351s00120,
Vang0374s00020, Vang0380s00030, Vang0387s00200, Vang0394s00040, Vang03g00910, Vang03g02670, Vang03g03030, Vang03g03610, Vang03g03700, Vang03g04150, Vang03g04770, Vang03g06190, Vang03g06230, Vang03g06790, Vang03g07340, Vang03g07630, Vang03g07730, Vang03g07910, Vang03g08200, Vang03g09200, Vang03g09760, Vang03g09860, Vang03g10220, Vang03g13240, Vang03g13490,
Vang03g13990, Vang03g14070, Vang03g14170, Vang03g14270, Vang03g14980, Vang03g15680, Vang03g15790, Vang03g16010, Vang03g16070, Vang03g16180, Vang03g16380, Vang0419s00200, Vang0449s00020, Vang0453s00150, Vang0461s00060, Vang0471s00010, Vang0472s00020, Vang0472s00050, Vang0476s00050, Vang0492s00010, Vang04g00140, Vang04g00190, Vang04g00410, Vang04g01280, Vang04g02080,
Vang04g02120, Vang04g02340, Vang04g02660, Vang04g03040, Vang04g03690, Vang04g03790, Vang04g04130, Vang04g04180, Vang04g04670, Vang04g05500, Vang04g07530, Vang04g08680, Vang04g08820, Vang04g09480, Vang04g09880, Vang04g12030, Vang04g12110, Vang04g12610, Vang04g12910, Vang04g13170, Vang04g13220, Vang04g13550, Vang04g15150, Vang04g16150, Vang04g16790,
Vang0529s00070, Vang0537s00100, Vang0541s00080, Vang0549s00010, Vang0549s00070, Vang0552s00050, Vang0567s00010, Vang0570s00100, Vang0580s00050, Vang0595s00010, Vang0599s00060, Vang05g00160, Vang05g00270, Vang05g00770, Vang05g01410, Vang05g02140, Vang05g02250, Vang05g02420, Vang05g02980, Vang05g03560, Vang05g03600, Vang05g04180, Vang05g04430, Vang05g04810, Vang05g05290,
Vang05g05420, Vang05g06240, Vang05g08470, Vang05g09030, Vang05g09770, Vang05g10500, Vang05g10570, Vang0638s00020, Vang0639s00010, Vang0643s00010, Vang0645s00010, Vang0648s00050, Vang0659s00020, Vang0693s00030, Vang0699s00050, Vang06g01230, Vang06g01490, Vang06g01680, Vang06g01910, Vang06g02150, Vang06g04160, Vang06g04500, Vang06g04800, Vang06g04950, Vang06g05090,
Vang06g05180, Vang06g07890, Vang06g09840, Vang06g10300, Vang06g11380, Vang06g11550, Vang06g12780, Vang06g13130, Vang06g13650, Vang06g14290, Vang06g14300, Vang06g14440, Vang06g14920, Vang06g15940, Vang06g17840, Vang06g19760, Vang06g19890, Vang06g20580, Vang06g20760, Vang06g21290, Vang06g21530, Vang06g22810, Vang06g24470, Vang06g24630, Vang06g24700,
Vang06g24920, Vang06g24980, Vang06g25040, Vang06g25070, Vang06g25470, Vang06g25890, Vang0723s00040, Vang0724s00010, Vang0732s00020, Vang0764s00050, Vang0774s00050, Vang0776s00060, Vang07g00960, Vang07g01190, Vang07g01270, Vang07g01680, Vang07g02010, Vang07g02120, Vang07g02490, Vang07g03080, Vang07g05460, Vang07g06890, Vang07g07620, Vang07g08210, Vang07g08380,
Vang07g08540, Vang0821s00010, Vang0833s00010, Vang0835s00020, Vang0857s00050, Vang0884s00020, Vang08g00120, Vang08g00390, Vang08g00740, Vang08g00860, Vang08g01060, Vang08g01490, Vang08g01740, Vang08g01990, Vang08g02080, Vang08g02590, Vang08g02690, Vang08g02810, Vang08g04160, Vang08g04680, Vang08g04740, Vang08g04920, Vang08g05610, Vang08g06580, Vang08g06940,
Vang08g06950, Vang0932s00020, Vang0967s00020, Vang0973s00010, Vang0977s00020, Vang09g00170, Vang09g01100, Vang09g01130, Vang09g01170, Vang09g01440, Vang09g02200, Vang09g02390, Vang09g04010, Vang09g06560, Vang09g07400, Vang09g07750, Vang09g08550, Vang09g08750, Vang09g08980, Vang09g09020, Vang1007s00010, Vang1034s00010, Vang10g00180, Vang10g01770, Vang10g02110,
Vang10g02230, Vang10g02260, Vang10g02730, Vang10g03730, Vang10g04890, Vang10g05680, Vang10g06000, Vang10g06250, Vang10g06990, Vang11g00950, Vang11g00990, Vang11g01780, Vang11g03380, Vang11g03430, Vang11g04350, Vang11g05440, Vang11g07640, Vang11g07790, Vang11g08010, Vang11g08490, Vang11g08910, Vang11g08950, Vang11g09730, Vang11g10230, Vang11g10400,
Vang11g10430, Vang11g10760, Vang11g11150, Vang11g11250, Vang11g11720, Vang11g11830, Vang11g11840, Vang11g11960, Vang11g12780, Vang11g13040, Vang11g14020, Vang11g16230, Vang11g16410, Vang11g16810, Vang11g17270, Vang11g17710, Vang11g18090, Vang11g18180, Vang1223s00010, Vang1701s00010, Vang1936s00010, Vang2178s00010, Vang2548s00010

Regulon: Vang01g17410 targets
